# Chromatin organisation > organelle machinery > SWI-B chromatin-remodeling complexes > component SWIB

Organism: Pisum sativum
Source: MapMan bin assignment (PLAZA 5.0)

Genes assigned to this bin (1):
- Psat4g228120

Identifier: 12.6.1.1
Parent bin: Chromatin organisation > organelle machinery > SWI-B chromatin-remodeling complexes
